Organism: Oryza nivara. Proteins placed by automatic annotation (unreviewed entries).

Member: chlorophyllase (EC 3.1.1.14). Genes: ONIVA10G09580 (A0A0E0IS67)
  a chlorophyll + H2O = a chlorophyllide + phytol + H(+) [RHEA:19605]

Pathway: chlorophyll degradation (porphyrin-containing compound metabolism) in Oryza nivara.
